RNA polymerase - Macrococcus equi
KEGG pathway maeq03020
Organism: Macrococcus equi (Prokaryotes > Bacteria > Bacilli > Macrococcus)
Derived from the reference map by orthology, which does not show that the pathway is active here.
Only part of this genome's gene assignments is listed here.
Class: Genetic Information Processing > Transcription

## Genes
  rpoB (ACMGE4_11940): DNA-directed RNA polymerase subunit beta [K03043; EC 2.7.7.6]
  rpoC (ACMGE4_11945): DNA-directed RNA polymerase subunit beta' [K03046; EC 2.7.7.6]
  rpoE (ACMGE4_00245): DNA-directed RNA polymerase subunit delta [K03048]
  rpoZ (ACMGE4_05885): DNA-directed RNA polymerase subunit omega [K03060; EC 2.7.7.6]
